A KEGG organism pathway
Organism: Enterobacter intestinihominis (Prokaryotes > Bacteria > Enterobacteria > Enterobacter)
The steps and any description are KEGG's general ones. This genome's genes are matched to them by orthology.
Only part of this genome's gene assignments is listed here.

Reaction sequence 1
1) GDP-mannose => GDP-4-dehydro-6-deoxy-D-mannose. GDP-mannose <=> GDP-4-dehydro-6-deoxy-D-mannose + H2O (R00888, EC 4.2.1.47). Catalysed by GDPmannose 4,6-dehydratase: gmd (ACN6BD_14200).
2) GDP-4-dehydro-6-deoxy-D-mannose => GDP-L-fucose. GDP-L-fucose + NADP+ <=> GDP-4-dehydro-6-deoxy-D-mannose + NADPH + H+ (R05692, EC 1.1.1.271). Catalysed by GDP-L-fucose synthase: fcl (ACN6BD_14195).

Further reactions
- D-Mannose 1-phosphate => GDP-mannose. GTP + D-Mannose 1-phosphate <=> Diphosphate + GDP-mannose (R00885, EC 2.7.7.13). Catalysed by mannose-1-phosphate guanylyltransferase: cpsB (ACN6BD_14180).
- D-Fructose 6-phosphate => D-Fructose 1,6-bisphosphate. ATP + D-Fructose 6-phosphate <=> ADP + D-Fructose 1,6-bisphosphate (R00756, EC 2.7.1.11). Catalysed by 6-phosphofructokinase 1: pfkA (ACN6BD_22105).
- D-Fructose 1,6-bisphosphate => D-Fructose 6-phosphate. D-Fructose 1,6-bisphosphate + H2O <=> D-Fructose 6-phosphate + Orthophosphate (R00762, EC 3.1.3.11). Catalysed by fructose-1,6-bisphosphatase II: glpX (ACN6BD_18335), glpX (ACN6BD_22065).
- D-Glyceraldehyde 3-phosphate <=> Glycerone phosphate (R01015, EC 5.3.1.1). Catalysed by triosephosphate isomerase (TIM): tpiA (ACN6BD_22085).
- D-Fructose 1-phosphate => D-Fructose 1,6-bisphosphate. ATP + D-Fructose 1-phosphate <=> ADP + D-Fructose 1,6-bisphosphate (R13203, EC 2.7.1.56). Catalysed by 1-phosphofructokinase: fruK (ACN6BD_14625).
- D-Mannose => D-Mannose 6-phosphate. Protein N(pi)-phospho-L-histidine + D-Mannose <=> Protein histidine + D-Mannose 6-phosphate (R02630, EC 2.7.1.191). Catalysed by mannose PTS system EIIAB component: manX (ACN6BD_12960); mannose PTS system EIIC component: manY (ACN6BD_12965).
- L-Rhamnulose => L-Rhamnulose 1-phosphate. ATP + L-Rhamnulose <=> ADP + L-Rhamnulose 1-phosphate (R03014, EC 2.7.1.5). Catalysed by rhamnulokinase: rhaB (ACN6BD_22155).
- L-Rhamnulose 1-phosphate => (S)-Lactaldehyde + Glycerone phosphate. L-Rhamnulose 1-phosphate <=> Glycerone phosphate + (S)-Lactaldehyde (R02263, EC 4.1.2.19). Catalysed by rhamnulose-1-phosphate aldolase: rhaD (ACN6BD_22165).
- D-Sorbitol => Sorbitol 6-phosphate. Protein N(pi)-phospho-L-histidine + D-Sorbitol <=> Protein histidine + Sorbitol 6-phosphate (R05820, EC 2.7.1.198). Catalysed by glucitol/sorbitol PTS system EIIC component: srlA (ACN6BD_17190).
- L-Fucose <=> L-Fuculose (R03163, EC 5.3.1.25, 5.3.1.3). Catalysed by L-fucose/D-arabinose isomerase: fucI (ACN6BD_04935).
- D-Mannitol 1-phosphate <=> Mannitol. D-Mannitol 1-phosphate + H2O <=> Mannitol + Orthophosphate (R02167, EC 3.1.3.22). Catalysed by mannitol-1-/sugar-/sorbitol-6-/2-deoxyglucose-6-phosphatase: hxpB (ACN6BD_08760).

This pathway is Fructose and mannose metabolism - Enterobacter intestinihominis.
KEGG pathway eit00051
Class: Metabolism > Carbohydrate metabolism

Modules complete in this genome
- GDP-L-Fuc biosynthesis, GDP-Man => GDP-L-Fuc (M01016)
- GDP-Man biosynthesis, Fru-6P => GDP-Man (M01000)
